FMN biosynthesis in Diploscapter pachys

Class: Cofactor biosynthesis. Proteins placed by automatic annotation (unreviewed entries).

Other members. Genes: WR25_12317 (A0A2A2JVA9), WR25_03032 (A0A2A2LTL2)
